A KEGG organism pathway
Organism: Arsenophonus nasoniae (Prokaryotes > Bacteria > Enterobacteria > Arsenophonus)
Genes are placed on KEGG's reference pathway by orthology. The organism may not use every step.

Genes:
  eae_1 (ArsFIN_00880): Intimin [K13735]
  ArsFIN_12460: Invasin [K13735]
  ArsFIN_48320: Invasin [K13735]
  ArsFIN_51510: Invasin [K13735]
  ipaD (ArsFIN_08900): Invasin IpaD [K13287]
  ipaB (ArsFIN_03170): Invasin IpaB [K13285]
  sipB (ArsFIN_08880): Cell invasion protein SipB [K13285]
  sopB (ArsFIN_43100): Inositol phosphate phosphatase SopB [K13085; EC 3.1.3.78]

This pathway is Bacterial invasion of epithelial cells - Arsenophonus nasoniae.
KEGG pathway ans05100
Class: Human Diseases > Infectious disease: bacterial
